7,8-dihydroneopterin triphosphate biosynthesis in Dissulfuribacter thermophilus

Class: Cofactor biosynthesis. Proteins placed by automatic annotation (unreviewed entries).

Sub-pathway: 7,8-dihydroneopterin triphosphate from GTP
Step 1 of 1: GTP cyclohydrolase I (EC 3.5.4.16). Genes: folE2 (DBT_2061, A0A1B9F3K6)
  GTP + H2O = 7,8-dihydroneopterin 3'-triphosphate + formate + H(+) [RHEA:17473]
